One subsystem of AGORA2 Desmospora sp 8437, a genome-scale metabolic model of Desmospora sp 8437, version 2.01: 3 reactions and 3 genes.

reaction | equation | compartment | EC | gene rule | PMID
Propanoate:CoA ligase (AMP-forming) irreversible | ATP + proton + Propionate → Propinol adenylate + Diphosphate | cytosol | - | HMPREF9374_RS14440 or HMPREF9374_RS07955 | -
Propinol Adenylate:Coa Ligase (AMP-Forming) Ec:6.2.1.17 Ec:6.2.1.1 | Propinol adenylate + Coenzyme A ⇌ AMP + proton + Propanoyl-CoA | cytosol | 6.2.1.17 | HMPREF9374_RS14440 or HMPREF9374_RS07955 | -
ATP:(R)-Glycerate 3-Phosphotransferase Ec:2.7.1.31 | ATP + D-glycerate → 3-Phospho-D-glycerate + ADP + proton | cytosol | 2.7.1.31 | HMPREF9374_RS17125 | -

Genes: HMPREF9374_RS14440, HMPREF9374_RS07955, HMPREF9374_RS17125

Subsystem: Unassigned